Protein lipoylation via endogenous pathway in Parasteatoda tepidariorum

Class: Protein modification. Proteins placed by automatic annotation (unreviewed entries).

Sub-pathway: protein N(6)-(lipoyl)lysine from octanoyl-[acyl-carrier-protein]
Step 1 of 2: lipoyl(octanoyl) transferase (EC 2.3.1.181). Genes: A0A2L2YHZ6
  octanoyl-[ACP] + L-lysyl-[protein] = N(6)-octanoyl-L-lysyl-[protein] + holo-[ACP] + H(+) [RHEA:17665]
